Organism: Thellungiella parvula
Source: PlantRegMap
Method: promoter motif matches that lie in conserved elements or pass the FunTFBS conservation filter

Targets with a functional binding site (FunTFBS) (10):
Tp1g18740 Tp2g07390 Tp4g18490 Tp1g17490 Tp4g23660 Tp5g08060 Tp7g00710 Tp5g15020 Tp1g34850 Tp2g15930

Targets with a motif in a conserved element (54):
Tp1g12070, Tp1g12720, Tp1g14860, Tp1g15930, Tp1g17780, Tp1g18480, Tp1g21450, Tp1g22960, Tp1g27650, Tp1g28600, Tp2g00890, Tp2g02390, Tp2g02970, Tp2g04400, Tp2g20050, Tp2g20430, Tp2g20670, Tp2g27840, Tp2g27860, Tp2g29100, Tp2g29190, Tp3g00720, Tp3g02920, Tp3g07250, Tp3g09600,
Tp3g10210, Tp3g19160, Tp3g19640, Tp3g26330, Tp4g00210, Tp4g00660, Tp4g23650, Tp4g23820, Tp4g26540, Tp4g26560, Tp5g06820, Tp5g13820, Tp5g24650, Tp5g26790, Tp5g34680, Tp6g01080, Tp6g03210, Tp6g08650, Tp6g17230, Tp6g22680, Tp6g24790, Tp6g33300, Tp7g05510, Tp7g27020, Tp7g27630,
Tp7g27640, Tp7g28080, Tp7g31980, Tp7g32950

Regulon: Tp5g02260 targets
